L-lysine biosynthesis via DAP pathway in Bradyrhizobium archetypum

Class: Amino-acid biosynthesis. Proteins placed by automatic annotation (unreviewed entries).

Sub-pathway: (S)-tetrahydrodipicolinate from L-aspartate
Step 1 of 4: aspartate kinase (EC 2.7.2.4). Genes: HCN50_09275 (A0A7Y4H2H2), HCN50_12850 (A0A7Y4H3S0)
  L-aspartate + ATP = 4-phospho-L-aspartate + ADP [RHEA:23776]
Step 2 of 4: aspartate-semialdehyde dehydrogenase (EC 1.2.1.11). Genes: asd (HCN50_29615, A0A7Y4HAV5), asd (HCN50_30745, A0A7Y4HC40)
  L-aspartate 4-semialdehyde + phosphate + NADP(+) = 4-phospho-L-aspartate + NADPH + H(+) [RHEA:24284]
Step 3 of 4: 4-hydroxy-tetrahydrodipicolinate synthase (EC 4.3.3.7). Genes: dapA (HCN50_24295, A0A7Y4H7Y3), dapA (HCN50_12255, A0A7Y4M2I2)
  L-aspartate 4-semialdehyde + pyruvate = (2S,4S)-4-hydroxy-2,3,4,5-tetrahydrodipicolinate + H2O + H(+) [RHEA:34171]
Step 4 of 4: 4-hydroxy-tetrahydrodipicolinate reductase (EC 1.17.1.8). Genes: dapB (HCN50_26110, A0A7Y4M4N0)
  (S)-2,3,4,5-tetrahydrodipicolinate + NAD(+) + H2O = (2S,4S)-4-hydroxy-2,3,4,5-tetrahydrodipicolinate + NADH + H(+) [RHEA:35323]
  (S)-2,3,4,5-tetrahydrodipicolinate + NADP(+) + H2O = (2S,4S)-4-hydroxy-2,3,4,5-tetrahydrodipicolinate + NADPH + H(+) [RHEA:35331]

Sub-pathway: LL-2,6-diaminopimelate from (S)-tetrahydrodipicolinate (succinylase route)
Step 1 of 3: 2,3,4,5-tetrahydropyridine-2,6-dicarboxylate N-succinyltransferase (EC 2.3.1.117). Genes: dapD (HCN50_10160, A0A7Y4M1Q2)
  (S)-2,3,4,5-tetrahydrodipicolinate + succinyl-CoA + H2O = (S)-2-succinylamino-6-oxoheptanedioate + CoA [RHEA:17325]
Step 3 of 3: succinyl-diaminopimelate desuccinylase (EC 3.5.1.18). Genes: dapE (HCN50_10155, A0A7Y4M1E3)
  N-succinyl-(2S,6S)-2,6-diaminopimelate + H2O = (2S,6S)-2,6-diaminopimelate + succinate [RHEA:22608]

Sub-pathway: DL-2,6-diaminopimelate from LL-2,6-diaminopimelate
Step 1 of 1: diaminopimelate epimerase (EC 5.1.1.7). Genes: dapF (HCN50_30640, A0A7Y4HAA8)
  (2S,6S)-2,6-diaminopimelate = meso-2,6-diaminopimelate [RHEA:15393]

Sub-pathway: L-lysine from DL-2,6-diaminopimelate
Step 1 of 1: diaminopimelate decarboxylase (EC 4.1.1.20). Genes: lysA (HCN50_21405, A0A7Y4H6V9)
  meso-2,6-diaminopimelate + H(+) = L-lysine + CO2 [RHEA:15101]
